Lipoprotein biosynthesis (diacylglyceryl transfer) in Bacillus salacetis

Class: Protein modification. Proteins placed by automatic annotation (unreviewed entries).

Member: phosphatidylglycerol--prolipoprotein diacylglyceryl transferase (EC 2.5.1.145). Genes: lgt (D3H55_01195, A0A3A1R7N4)
  L-cysteinyl-[prolipoprotein] + a 1,2-diacyl-sn-glycero-3-phospho-(1'-sn-glycerol) = an S-1,2-diacyl-sn-glyceryl-L-cysteinyl-[prolipoprotein] + sn-glycerol 1-phosphate + H(+) [RHEA:56712]
